D-ribose degradation in Pectobacterium atrosepticum SCRI1043

Class: Carbohydrate metabolism. Proteins placed by automatic annotation (unreviewed entries).

Sub-pathway: D-ribose 5-phosphate from beta-D-ribopyranose
Step 2 of 2: ribokinase (EC 2.7.1.15). Genes: rbsK (ECA0014, Q6DB84)
  D-ribose + ATP = D-ribose 5-phosphate + ADP + H(+) [RHEA:13697]
